Organism: Taphrina deformans PYCC 5710. Proteins placed by automatic annotation (unreviewed entries).

Other members. Genes: TAPDE_001969 (R4X8S2)

Pathway: protein lipoylation via exogenous pathway (protein modification) in Taphrina deformans PYCC 5710.
